sulfide oxidation III (persulfide dioxygenase)

Organism: Glycine max
Source: SoyCyc table of 20230103 (computationally predicted pathway/genome database)

Identifier: PWY-5285
Pathway class: Chemoautotrophic Energy Metabolism; Sulfide Oxidation
Evidence in the reference record: computational

Summary (from the reference record of this pathway):
Summary from MetaCyc:

This pathway is found in several sulfur-oxidizing organisms, including the facultative chemolithotroph Starkeya novella and the acidophilic thiobacilli. Acidithiobacilii are prominent bacteria that catalyse the oxidation of inorganic sulfur compounds under acidic conditions (pH 1 to 3) and ambient temperatures. Important members include the Acidithiobacillus and Acidiphilium spp., which can grow chemolithoautotrophically with sulfide, elemental sulfur, thiosulfate or polythionates [PMID 9828441, 10758854].

Earlier work by Sugio et al concluded that Acidithiobacillus ferrooxidans possesses a sulfur dioxygenase capable of using hydrogen sulfide as substrate [PMID 3667519, 16348640]. However, in a later study conducted by Rohwerder and Sand [PMID 12855721] it was shown that cell-free systems from several members of the Acidithiobacillus and Acidiphilium oxidized sulfide only via S-sulfanylglutathione (GSSH), a non-enzymic reaction product from glutathione disulfide (GSSG) and hydrogen sulfide.

The enzyme that oxidizes the sulfur, the periplasmic persulfide dioxygenase, cannot accept either elemental sulfur or hydrogen sulfide, and is specific for the sulfane sulfur of monoorganylpolysulfanes (RSnH, where n>1), and predominantly persulfides (where n=2), which is oxidized to sulfite in the presence of molecular oxygen and water. Organic persulfides such as S-sulfanylglutathione could not be replaced by other sulfane-sulfur-containing compounds (thiosulfate, polythionates, bisorganylpolysulfanes or monoarylthiosulfonates) as sulfur donor.

These results provided a new interpretation for the earliest results of Sugio et al.(1989). The assay in Sugio's work required 8 mM of glutathione for activity, and is likely to have contained glutathione disulfide due to autoxidation [PMID 12855721].

It is not clear how this system relates to another sulfide-oxidizing enzyme found in Acidithiobacillus ferrooxidans, sulfide:quinone oxidoreductase monomer (see sulfide oxidation I (to sulfur globules)).

The product of the sulfur dioxygenase activity was shown to be sulfite, which is subsequently oxidized to sulfate [PMID 5142118].

For a discussion of elemental sulfur oxidation by this system, see sulfur oxidation I (aerobic).

Steps:
1. S-sulfanylglutathione + glutathione <=> hydrogen sulfide + glutathione disulfide (EC 1.8.4; RXN-15348; spontaneous)
2. S-sulfanylglutathione + dioxygen => S-sulfinatoglutathione + H+ (EC 1.13.11.18; FESGSHTHIO-RXN)
   enzyme: S-sulfanylglutathione dioxygenase, encoded by Glyma.13G261400
3. S-sulfinatoglutathione + H2O => glutathione + sulfite + H+ (RXN-16574; spontaneous)

Genes (1): Glyma.13G261400
